# ABC transporters - Exiguobacterium aurantiacum
KEGG pathway eaur02010
Organism: Exiguobacterium aurantiacum (Prokaryotes > Bacteria > Bacilli > Exiguobacterium)
Projected from a reference pathway through KEGG orthologs, so not all of it need apply to this organism.
Class: Environmental Information Processing > Membrane transport

Interactions and regulation (reference wiring, genes placed by orthology)
Orthophosphate is linked to the complex of pstB + pstA + pstC + NMQ00_06345 [pstS] (relation type not given).
Teichoic acid is linked to NMQ00_03845 [tagG] (relation type not given).
Hemine is linked to NMQ00_07515 [hrtA] (relation type not given).
Spermidine/Putrescine is linked to the complex of NMQ00_12225 [potA] + NMQ00_12220 [potB] + NMQ00_12215 [potC] + NMQ00_12210 [potD] (relation type not given).
Fe3+ is linked to the complex of NMQ00_06845 [afuC]/NMQ00_14740 [afuC] + NMQ00_14745 [afuB] + NMQ00_14750 [afuA] (relation type not given).
Molybdate is linked to the complex of modB + modA (relation type not given).
L-Cystine is linked to the complex of NMQ00_07830 [tcyB]/NMQ00_11890 [tcyB] + NMQ00_07825 [tcyA]/NMQ00_11895 [tcyA] (relation type not given).
Bacitracin is linked to NMQ00_03555 [bceA] (relation type not given).
L-Arginine/L-Lysine/L-Histidine is linked to the complex of NMQ00_06675 [artP]/NMQ00_08740 [artP] + NMQ00_06680 [artQ] + NMQ00_06685 [artR] (relation type not given).
Maltose/Maltodextrin is linked to ugpC (relation type not given).
Betaine/Choline/L-Proline is linked to the complex of NMQ00_02370 [opuA] + NMQ00_02365 [opuC]/NMQ00_08845 [opuC] (relation type not given).
Galactose oligosaccharide/Cyclomaltodextrin/Maltodextrin is linked to the complex of ugpC + NMQ00_11585 [ganQ] + NMQ00_11590 [ganP] + NMQ00_11595 [cycB] (relation type not given).
Melibiose/Raffinose/Isomaltotriose is linked to the complex of ugpC + NMQ00_03265 [msmG] (relation type not given).
Mannitol/D-Sorbitol is linked to ugpC (relation type not given).
D-Methionine is linked to the complex of NMQ00_05115 [metN]/NMQ00_07705 [metN]/NMQ00_15475 [metN] + NMQ00_05120 [metI]/NMQ00_07710 [metI]/NMQ00_15470 [metI] + NMQ00_05125 [metQ]/NMQ00_07700 [metQ]/NMQ00_15465 [metQ] (relation type not given).
Sucrose/Maltose/alpha,alpha-Trehalose is linked to ugpC (relation type not given).
Oligopeptide is linked to the complex of NMQ00_10390 [oppF] + NMQ00_10395 [oppD] + NMQ00_10400 [oppC] + NMQ00_10405 [oppB] + NMQ00_10410 [oppA]/NMQ00_10425 [oppA]/NMQ00_12930 [oppA] (relation type not given).
Cellobiose is linked to the complex of ugpC + NMQ00_13445 [cebG] + NMQ00_13450 [cebF] + NMQ00_13455 [cebE] (relation type not given).
alpha-1,5-L-Arabinobiose/alpha-1,5-L-Arabinotriose/alpha-1,5-L-Arabinotetraose is linked to ugpC (relation type not given).
Chitobiose is linked to ugpC (relation type not given).
Coelichelin/Fe-enterobactin is linked to the complex of NMQ00_02880 [fagD] + NMQ00_02885 [fepD] + NMQ00_02890 [fepG] (relation type not given).
D-Glucose/D-Mannose is linked to ugpC (relation type not given).
Adenosine/Inosine/Uridine is linked to the complex of NMQ00_05995 [bmpA]/NMQ00_09225 [bmpA] + NMQ00_09210 [nupC] + NMQ00_09220 [nupA] + NMQ00_09215 [nupB] (relation type not given).
Zinc cation is linked to the complex of NMQ00_06275 [znuC] + NMQ00_06280 [znuB] + NMQ00_14170 [znuA] (relation type not given).
AI-2/D-Ribose/D-Xylose is linked to the complex of gguA + rbsC + rbsB/NMQ00_06240 [rbsB] (relation type not given).
Biotin is linked to NMQ00_07330 [bioY] (relation type not given).
Biotin is linked to the complex of NMQ00_00800 [ecfT]/NMQ00_07485 [ecfT] + NMQ00_00790 [ecfA1] + NMQ00_07330 [bioY] + NMQ00_00795 [ecfA2] (relation type not given).
sn-Glycerol 3-phosphate is linked to the complex of ugpC + NMQ00_02570 [ugpE] + NMQ00_02565 [ugpA] + NMQ00_02575 [ugpB] (relation type not given).

Genes
modA (NMQ00_14920): molybdate ABC transporter substrate-binding protein [K02020]
modB (NMQ00_14915): molybdate ABC transporter permease subunit [K02018]
NMQ00_14750: Fe(3+) ABC transporter substrate-binding protein [K02012]
NMQ00_14745: iron ABC transporter permease [K02011]
NMQ00_06845: ATP-binding cassette domain-containing protein [K02010; EC 7.2.2.7]
NMQ00_14740: ABC transporter ATP-binding protein [K02010; EC 7.2.2.7]
NMQ00_12210: ABC transporter substrate-binding protein [K11069]
NMQ00_12215: ABC transporter permease [K11070]
NMQ00_12220: ABC transporter permease [K11071]
NMQ00_12225: ABC transporter ATP-binding protein [K11072; EC 7.6.2.11]
NMQ00_02365: ABC transporter permease subunit [K05845]
NMQ00_08845: ABC transporter permease/substrate-binding protein [K05845]
NMQ00_02370: ABC transporter ATP-binding protein [K05847; EC 7.6.2.9]
ugpC (NMQ00_11885): sn-glycerol-3-phosphate ABC transporter ATP-binding protein UgpC [K10112; EC 7.5.2.-]
NMQ00_11595: extracellular solute-binding protein [K15770]
NMQ00_11590: sugar ABC transporter permease [K15771]
NMQ00_11585: sugar ABC transporter permease [K15772]
NMQ00_03265: carbohydrate ABC transporter permease [K10119]
NMQ00_13455: ABC transporter substrate-binding protein [K10240]
NMQ00_13450: sugar ABC transporter permease [K10241]
NMQ00_13445: carbohydrate ABC transporter permease [K10242]
NMQ00_05995: BMP family ABC transporter substrate-binding protein [K07335]
NMQ00_09225: BMP family ABC transporter substrate-binding protein [K07335]
NMQ00_09215: ABC transporter permease [K23535]
NMQ00_09210: ABC transporter permease [K23536]
NMQ00_09220: ABC transporter ATP-binding protein [K23537]
rbsB (NMQ00_01390): ribose ABC transporter substrate-binding protein RbsB [K10439]
NMQ00_06240: sugar ABC transporter substrate-binding protein [K10439]
rbsC (NMQ00_01385): ribose ABC transporter permease [K10440]
gguA (NMQ00_01380): sugar ABC transporter ATP-binding protein [K10441; EC 7.5.2.7]
rbsD (NMQ00_01375): D-ribose pyranase [K06726; EC 5.4.99.62]
NMQ00_02575: ABC transporter substrate-binding protein [K05813]
NMQ00_02565: sugar ABC transporter permease [K05814]
NMQ00_02570: carbohydrate ABC transporter permease [K05815]
ugpC (NMQ00_02560): sn-glycerol-3-phosphate ABC transporter ATP-binding protein UgpC [K05816; EC 7.6.2.10]
NMQ00_06345: PstS family phosphate ABC transporter substrate-binding protein [K02040]
pstC (NMQ00_06350): phosphate ABC transporter permease subunit PstC [K02037]
pstA (NMQ00_06355): phosphate ABC transporter permease PstA [K02038]
pstB (NMQ00_06360): phosphate ABC transporter ATP-binding protein PstB [K02036; EC 7.3.2.1]
NMQ00_07825: transporter substrate-binding domain-containing protein [K02424]
NMQ00_11895: transporter substrate-binding domain-containing protein [K02424]
NMQ00_07830: amino acid ABC transporter permease [K10009]
NMQ00_11890: amino acid ABC transporter permease [K10009]
NMQ00_06675: transporter substrate-binding domain-containing protein [K23059]
NMQ00_08740: transporter substrate-binding domain-containing protein [K23059]
NMQ00_06680: amino acid ABC transporter permease [K17077]
NMQ00_06685: amino acid ABC transporter ATP-binding protein [K23060; EC 7.4.2.1]
NMQ00_05125: MetQ/NlpA family ABC transporter substrate-binding protein [K02073]
NMQ00_07700: MetQ/NlpA family ABC transporter substrate-binding protein [K02073]
NMQ00_15465: MetQ/NlpA family ABC transporter substrate-binding protein [K02073]
NMQ00_05120: ABC transporter permease [K02072]
NMQ00_07710: ABC transporter permease [K02072]
NMQ00_15470: ABC transporter permease [K02072]
NMQ00_05115: methionine ABC transporter ATP-binding protein [K02071]
NMQ00_07705: ATP-binding cassette domain-containing protein [K02071]
NMQ00_15475: ATP-binding cassette domain-containing protein [K02071]
NMQ00_10410: peptide ABC transporter substrate-binding protein [K15580]
NMQ00_10425: peptide ABC transporter substrate-binding protein [K15580]
NMQ00_12930: peptide ABC transporter substrate-binding protein [K15580]
NMQ00_10405: ABC transporter permease [K15581]
NMQ00_10400: ABC transporter permease [K15582]
NMQ00_10395: ABC transporter ATP-binding protein [K15583]
NMQ00_10390: ATP-binding cassette domain-containing protein [K10823]
NMQ00_02880: iron-siderophore ABC transporter substrate-binding protein [K25286]
NMQ00_02885: iron ABC transporter permease [K23186]
NMQ00_02890: iron chelate uptake ABC transporter family permease subunit [K23187]
NMQ00_14170: zinc ABC transporter substrate-binding protein [K09815]
NMQ00_06280: metal ABC transporter permease [K09816]
NMQ00_06275: metal ABC transporter ATP-binding protein [K09817; EC 7.2.2.20]
NMQ00_07330: biotin transporter BioY [K03523]
NMQ00_00800: energy-coupling factor transporter transmembrane protein EcfT [K16785]
NMQ00_07485: energy-coupling factor transporter transmembrane protein EcfT [K16785]
NMQ00_00790: energy-coupling factor transporter ATPase [K16786; EC 7.-.-.-]
NMQ00_00795: energy-coupling factor transporter ATPase [K16787; EC 7.-.-.-]
NMQ00_03845: ABC transporter permease [K09692]
NMQ00_07515: ABC transporter ATP-binding protein [K09814; EC 7.6.2.-]
NMQ00_03555: ABC transporter ATP-binding protein [K11631]
ftsX (NMQ00_04720): permease-like cell division protein FtsX [K09811]
ftsE (NMQ00_04715): cell division ATP-binding protein FtsE [K09812]
NMQ00_11130: ABC transporter ATP-binding protein [K16921]
NMQ00_07170: ABC transporter transmembrane domain-containing protein [K18889]
NMQ00_12255: ABC transporter transmembrane domain-containing protein [K18889]
NMQ00_07175: ABC transporter ATP-binding protein/permease [K18890]
NMQ00_12250: ABC transporter ATP-binding protein/permease [K18890]
NMQ00_07280: ABC transporter ATP-binding protein/permease [K18104; EC 7.6.2.2]
cydC (NMQ00_01600): thiol reductant ABC exporter subunit CydC [K16012]
cydD (NMQ00_01595): thiol reductant ABC exporter subunit CydD [K16013]
